Pathway: Arginine and proline metabolism - Pseudodesulfovibrio nedwellii
KEGG pathway pnw00330
Organism: Pseudodesulfovibrio nedwellii (Prokaryotes > Bacteria > Thermodesulfobacteriota > Pseudodesulfovibrio)
Genes are placed on KEGG's reference pathway by orthology. The organism may not use every step.
Class: Metabolism > Amino acid metabolism

[Proline biosynthesis, glutamate => proline (module M00015, complete in this genome)]
Step 1: L-Glutamate => L-Glutamyl 5-phosphate. ATP + L-Glutamate <=> ADP + L-Glutamyl 5-phosphate (R00239, EC 2.7.2.11). Catalysed by glutamate 5-kinase: proB (SYK_16650).
Step 2: L-Glutamyl 5-phosphate => L-Glutamate 5-semialdehyde. L-Glutamate 5-semialdehyde + Orthophosphate + NADP+ <=> L-Glutamyl 5-phosphate + NADPH + H+ (R03313, EC 1.2.1.41). Catalysed by glutamate-5-semialdehyde dehydrogenase: proA (SYK_33020).
Step 3: L-Glutamate 5-semialdehyde <=> (S)-1-Pyrroline-5-carboxylate. L-Glutamate 5-semialdehyde <=> (S)-1-Pyrroline-5-carboxylate + H2O (R03314). Non-enzymatic.
Step 4: (S)-1-Pyrroline-5-carboxylate <=> L-Proline. L-Proline + NADP+ <=> (S)-1-Pyrroline-5-carboxylate + NADPH + H+ (R01251, EC 1.5.1.2). Catalysed by pyrroline-5-carboxylate reductase: proC_1 (SYK_06110), proC_2 (SYK_14020).

[Proline degradation, proline => glutamate (module M00970, complete in this genome)]
Step 1: L-Proline => (S)-1-Pyrroline-5-carboxylate. L-Proline + Quinone <=> (S)-1-Pyrroline-5-carboxylate + Hydroquinone (R01253, EC 1.5.5.2). Catalysed by RHH-type transcriptional regulator, proline utilization regulon repressor / proline dehydrogenase / delta 1-pyrroline-5-carboxylate dehydrogenase: putA (SYK_34410).
Step 2: (S)-1-Pyrroline-5-carboxylate <=> L-Glutamate 5-semialdehyde. L-Glutamate 5-semialdehyde <=> (S)-1-Pyrroline-5-carboxylate + H2O (R03314). Non-enzymatic.
Step 3: L-Glutamate 5-semialdehyde => L-Glutamate. L-Glutamate 5-semialdehyde + NADP+ + H2O <=> L-Glutamate + NADPH + H+ (R13148, EC 1.2.1.88). Catalysed by RHH-type transcriptional regulator, proline utilization regulon repressor / proline dehydrogenase / delta 1-pyrroline-5-carboxylate dehydrogenase: putA.

[Proline metabolism (module M00972, partly present)]
Step 1: L-Ornithine <=> L-Glutamate 5-semialdehyde. L-Ornithine + 2-Oxoglutarate <=> L-Glutamate 5-semialdehyde + L-Glutamate (R00667, EC 2.6.1.13). Catalysed by ornithine--oxo-acid transaminase: rocD (SYK_24880).
Step 2: L-Glutamate 5-semialdehyde <=> (S)-1-Pyrroline-5-carboxylate. L-Glutamate 5-semialdehyde <=> (S)-1-Pyrroline-5-carboxylate + H2O (R03314). Non-enzymatic.
Step 3: (S)-1-Pyrroline-5-carboxylate <=> L-Proline. L-Proline + NAD+ <=> (S)-1-Pyrroline-5-carboxylate + NADH + H+ (R01248, EC 1.5.1.2). Catalysed by pyrroline-5-carboxylate reductase: proC_1, proC_2. Alternatively: Reaction R01251 (proC_1, proC_2), as in step 4 of module M00015.
Step 4: L-Proline => (S)-1-Pyrroline-5-carboxylate. Reaction R01253 (putA), as in step 1 of module M00970.

[Further reactions]
- L-Glutamate 5-semialdehyde => L-Glutamate. L-Glutamate 5-semialdehyde + NAD+ + H2O <=> L-Glutamate + NADH + H+ (R00245, EC 1.2.1.88). Catalysed by RHH-type transcriptional regulator, proline utilization regulon repressor / proline dehydrogenase / delta 1-pyrroline-5-carboxylate dehydrogenase: putA.
- (S)-1-Pyrroline-5-carboxylate => L-Glutamate. (S)-1-Pyrroline-5-carboxylate + NAD+ + 2 H2O <=> L-Glutamate + NADH + H+ (R00707, EC 1.2.1.88). Catalysed by RHH-type transcriptional regulator, proline utilization regulon repressor / proline dehydrogenase / delta 1-pyrroline-5-carboxylate dehydrogenase: putA.
- L-1-Pyrroline-3-hydroxy-5-carboxylate => Hydroxyproline. Hydroxyproline + NAD+ <=> L-1-Pyrroline-3-hydroxy-5-carboxylate + NADH + H+ (R03291, EC 1.5.1.2). Catalysed by pyrroline-5-carboxylate reductase: proC_1, proC_2.
- L-1-Pyrroline-3-hydroxy-5-carboxylate => Hydroxyproline. Hydroxyproline + NADP+ <=> L-1-Pyrroline-3-hydroxy-5-carboxylate + NADPH + H+ (R03293, EC 1.5.1.2). Catalysed by pyrroline-5-carboxylate reductase: proC_1, proC_2.
- L-4-Hydroxyglutamate semialdehyde => L-erythro-4-Hydroxyglutamate. L-erythro-4-Hydroxyglutamate + NADH + H+ <=> L-4-Hydroxyglutamate semialdehyde + NAD+ + H2O (R05051, EC 1.2.1.88). Catalysed by RHH-type transcriptional regulator, proline utilization regulon repressor / proline dehydrogenase / delta 1-pyrroline-5-carboxylate dehydrogenase: putA.
- L-erythro-4-Hydroxyglutamate => (4R)-4-Hydroxy-2-oxoglutarate. L-erythro-4-Hydroxyglutamate + 2-Oxoglutarate <=> (4R)-4-Hydroxy-2-oxoglutarate + L-Glutamate (R05052, EC 2.6.1.1). Catalysed by aspartate aminotransferase: SYK_09330, aspB (SYK_26970); aspartate aminotransferase: SYK_18730.
- L-1-Pyrroline-3-hydroxy-5-carboxylate => L-erythro-4-Hydroxyglutamate. L-1-Pyrroline-3-hydroxy-5-carboxylate + NAD+ + 2 H2O <=> L-erythro-4-Hydroxyglutamate + NADH + H+ (R04444, EC 1.2.1.88). Catalysed by RHH-type transcriptional regulator, proline utilization regulon repressor / proline dehydrogenase / delta 1-pyrroline-5-carboxylate dehydrogenase: putA.
- L-1-Pyrroline-3-hydroxy-5-carboxylate => L-erythro-4-Hydroxyglutamate. L-1-Pyrroline-3-hydroxy-5-carboxylate + NADP+ + 2 H2O <=> L-erythro-4-Hydroxyglutamate + NADPH + H+ (R04445, EC 1.2.1.88). Catalysed by RHH-type transcriptional regulator, proline utilization regulon repressor / proline dehydrogenase / delta 1-pyrroline-5-carboxylate dehydrogenase: putA.

[Modules complete in this genome]
- Proline biosynthesis, glutamate => proline (M00015)
- Proline degradation, proline => glutamate (M00970)
